Oxidative phosphorylation in Salipaludibacillus neizhouensis

Class: Energy metabolism. Proteins placed by automatic annotation (unreviewed entries).

Member: cytochrome-c oxidase (EC 7.1.1.9). Genes: ctaD (CR203_02230, A0A3A9KB97)
  4 Fe(II)-[cytochrome c] + O2 + 8 H(+)(in) = 4 Fe(III)-[cytochrome c] + 2 H2O + 4 H(+)(out) [RHEA:11436]
